Mammaliicoccus sciuri C2865
===========================

Carbohydrate-active enzymes of this genome, by CAZy family (locus or protein name [GenBank protein]).
Taxonomy ID: 1296
Lineage: cellular organisms; Bacteria; Bacillati; Bacillota; Bacilli; Caryophanales; Staphylococcaceae; Mammaliicoccus
Glycoside Hydrolases (GH) in 26 proteins; GlycosylTransferases (GT) in 24 proteins; Carbohydrate Esterases (CE) in 2 proteins; Carbohydrate-Binding Modules (CBM) in 7 proteins

GH1 (5): K0O13_01280 [QYG31567.1]; K0O13_01935 (AscB) [QYG31686.1]; K0O13_01930 [QYG31685.1]; K0O13_04125 (AscB) [QYG32717.1]; K0O13_05255 [QYG32260.1]
GH4 (3): K0O13_01980 [QYG31693.1]; K0O13_03990 [QYG32042.1]; K0O13_01845 [QYG31668.1]
GH13 (2): K0O13_03025 (TreC) [QYG31871.1]; K0O13_06955 [QYG32751.1]
GH20 (2): K0O13_04275 (fragment) [QYG32085.1]; K0O13_04280 (fragment) [QYG32086.1]
GH25 (1): K0O13_02175 [QYG31730.1]
GH31 (1): K0O13_09250 [QYG32763.1]
GH32 (1): K0O13_08425 [QYG30124.1]
GH35 (1): K0O13_05030 [QYG32217.1]
GH73 (3): K0O13_06265 [QYG32741.1]; K0O13_14365 [QYG31198.1]; K0O13_09700 [QYG30334.1]
GH101 (1): K0O13_13660 [QYG32808.1]
GH170 (2): K0O13_05505 [QYG32304.1]; K0O13_06110 [QYG32413.1]
GHnc (4): K0O13_01380 [QYG31585.1]; K0O13_14750 [QYG31270.1]; K0O13_01870 [QYG31673.1]; K0O13_05150 [QYG32239.1]
GT2 (7): K0O13_15155 (PgaC) [QYG32854.1]; K0O13_12925 [QYG30933.1]; K0O13_01785 [QYG31657.1]; K0O13_14255 [QYG32812.1]; K0O13_14300 [QYG31188.1]; K0O13_12840 [QYG30916.1]; K0O13_03880 [QYG32022.1]
GT4 (8): K0O13_14230 [QYG31175.1]; K0O13_01890 [QYG31677.1]; K0O13_12930 [QYG32799.1]; K0O13_01825 (fragment) [QYG31664.1]; K0O13_11460 (BshA) [QYG30662.1]; K0O13_01795 [QYG31659.1]; K0O13_14240 [QYG31177.1]; K0O13_14275 [QYG31183.1]
GT26 (1): K0O13_14345 [QYG32814.1]
GT28 (2): K0O13_14540 [QYG31230.1]; K0O13_11665 [QYG30699.1]
GT51 (3): K0O13_11500 [QYG30670.1]; K0O13_09975 [QYG30386.1]; K0O13_08990 (SgtB) [QYG30234.1]
GT119 (2): K0O13_07405 [QYG32655.1]; K0O13_13905 [QYG31112.1]
GTnc (1): K0O13_12485 [QYG30854.1]
CE4 (1): K0O13_15145 (IcaB) [QYG32852.1]
CE9 (1): K0O13_09315 (NagA) [QYG30270.1]
CBM50 (3): K0O13_15025 [QYG31322.1]; K0O13_11315 [QYG30635.1]; K0O13_00305 [QYG31383.1]
CBM50+CBM50 (3): K0O13_07355 [QYG32645.1]; K0O13_00580 [QYG31435.1]; K0O13_06020 [QYG32395.1]
CBM50+CBM50+CBM50 (1): K0O13_06995 [QYG32575.1]